Organism: Paenacidovorax monticola. Proteins placed by automatic annotation (unreviewed entries).

Sub-pathway: succinyl-CoA from propanoyl-CoA
Step 1 of 3: propionyl-CoA carboxylase (EC 6.4.1.3). Genes: H9L24_04445 (A0A7H0HHZ7)
  propanoyl-CoA + hydrogencarbonate + ATP = (S)-methylmalonyl-CoA + ADP + phosphate + H(+) [RHEA:23720]

Pathway: propanoyl-CoA degradation (metabolic intermediate metabolism) in Paenacidovorax monticola.
